# Carotenoid biosynthesis - Acidithiobacillus ferrooxidans ATCC 53993
KEGG pathway afe00906
Organism: Acidithiobacillus ferrooxidans ATCC 53993 (Prokaryotes > Bacteria > other Pseudomonadota > Acidithiobacillus)
The steps and any description are KEGG's general ones. This genome's genes are matched to them by orthology.
Class: Metabolism > Metabolism of terpenoids and polyketides

Reactions
  trans,trans-Farnesyl diphosphate => Presqualene diphosphate. 2 trans,trans-Farnesyl diphosphate <=> Diphosphate + Presqualene diphosphate (R00702, EC 2.5.1.96). Catalysed by 4,4'-diapophytoene synthase: Lferr_1784.
  Presqualene diphosphate => 4,4'-Diapophytoene. Presqualene diphosphate <=> 4,4'-Diapophytoene + Diphosphate (R09793, EC 2.5.1.96). Catalysed by 4,4'-diapophytoene synthase: Lferr_1784.
